Pentose and glucuronate interconversions in Coccidioides posadasii (strain C735)
Subsystem of Path2Models BMID000000140573, a genome-scale metabolic model of Coccidioides posadasii (strain C735). It holds 6 reactions and 8 genes.
The model assigns no subsystems; reactions are grouped by the KEGG pathway of their KEGG reaction, so a group may be only a fragment of its pathway. Arrows are two-way because the pipeline did not curate directions.

- D-xylulose 5-phosphate(2-) ⇌ D-ribulose 5-phosphate(2-) in the intracellular. D-Ribulose-5-phosphate 3-epimerase (EC 5.1.3.1), encoded by CPC735_050170.
- H(+) + D-xylulose 5-phosphate(2-) + ADP ⇌ ATP + D-Xylulose in the intracellular. ATP:D-xylulose 5-phosphotransferase (EC 2.7.1.17), encoded by CPC735_071100.
- H(+) + NADH(2-) + D-Xylulose ⇌ xylitol + NAD(+) in the intracellular. Xylitol:NAD+ 2-oxidoreductase (D-xylulose-forming) (EC 1.1.1.9), encoded by CPC735_042480.
- H(+) + NADH(2-) + 3-deoxy-D-glycero-hexo-2,5-diulosonate ⇌ 2-dehydro-3-deoxy-D-gluconate + NAD(+) in the intracellular. 2-Dehydro-3-deoxy-D-gluconate:NAD+ 5-oxidoreductase (EC 1.1.1.125, 1.1.1.127), encoded by CPC735_009770 or CPC735_049110.
- H(+) + diphosphate(3-) + UDP-D-glucose(2-) ⇌ H(+) + UTP (3-) + alpha-D-glucose 1-phosphate(2-) in the intracellular. UTP:alpha-D-glucose-1-phosphate uridylyltransferase (EC 2.7.7.9), encoded by CPC735_072970.
- H2O + NADP(+) + 2,5-dioxopentanoate ⇌ 2 H(+) + 2-oxoglutarate + NADPH in the intracellular. 2,5-dioxopentanoate:NADP+ 5-oxidoreductase (EC 1.2.1.-, 1.2.1.26, 1.2.1.3), encoded by CPC735_022760 or CPC735_023850.

Genes: CPC735_050170, CPC735_071100, CPC735_042480, CPC735_072970, CPC735_009770, CPC735_049110, CPC735_022760, CPC735_023850